# Herpes simplex virus 1 infection - Protobothrops mucrosquamatus (Taiwan habu)
KEGG pathway pmur05168
Organism: Protobothrops mucrosquamatus (Taiwan habu) (Eukaryotes > Animals > Reptiles > Squamata)
Derived from the reference map by orthology, which does not show that the pathway is active here.
Class: Human Diseases > Infectious disease: viral

Herpes simplex virus 1(HSV-1) is a common human pathogen, which initially infects orofacial mucosal surfaces. The virus replicates in epithelial cells at these sites, causing clinically overt disease characterized by vesicular lesions. HSV-1 then penetrates to the nervous system and establishes latency in sensory neurons. Throughout the lifetime of the host, HSV-1 may reactivate from its latent state and reinitiate a lytic infection cycle. HSV-1 has developed various mechanisms to escape its host innate immune responses and increased its capacity to replicate and to persist. ICP34.5, ICP0, ICP27, Us11 and Vhs (UL41) are the proteins involved in viral interference.

Interactions and regulation (reference wiring, genes placed by orthology)
- Key: -> activation, -| inhibition, => induced expression, =| repressed expression, --- binding, -+- dissociation, ..> indirect effect, -/- lost interaction, ... state change.
- TNFSF14 -> 107282271 [TNFRSF14]
- 107282271 [TNFRSF14] -> TRAF2/TRAF5/107296550 [TRAF2]
- TRAF2/TRAF5/107296550 [TRAF2] ..> CHUK group (CHUK, IKBKB, IKBKG, 114923654 [IKBKA]) (phosphorylation)
- CHUK group phosphorylates NFKBIA
- the complex of ITGA5 + ITGB3 -> SRC
- SRC -> SYK
- SYK -> CARD9
- CARD9 -> IRF3
- TLR2/CD14/107288063 [TLR2] -> MYD88
- MYD88 -> the complex of IRAK3 + IRAK1 + TRAF6
- the complex of IRAK3 + IRAK1 + TRAF6 -> CHUK/114923654 [IKBKA]; the complex of TAB2/107288135 [MAP3K7IP1] + MAP3K7/107301663 [MAP3K7]
- the complex of TAB2/107288135 [MAP3K7IP1] + MAP3K7/107301663 [MAP3K7] -> CHUK group
- CHUK/114923654 [IKBKA] -> 107292762 [IRF7]
- 107292762 [IRF7] => 107293819 [IFNA]
- NFKB1/RELA => 107286355 [BIRC2_3]; NFKB1; RELA
- 107287994 [C3]/107283590 [C3] --- C5; CFP
- TLR3 -> TICAM1/107301311 [TRIF]
- TICAM1/107301311 [TRIF] -> the complex of IRAK3 + IRAK1 + TRAF6
- NFKB1/RELA => IL1B; IL6; 107296549 [TNF]; 107292495 [IL12B]
- TRAF3 -> TBK1
- TBK1 -> IRF3/107292762 [IRF7] (phosphorylation)
- IRF3/107292762 [IRF7] => 107293819 [IFNA]
- TBK1 -> IRF3/107292762 [IRF7]
- EIF2AK1 group (EIF2AK1, EIF2AK2, EIF2AK3, EIF2AK4) phosphorylates EIF2S1
- 107285479 [OAS]/107297389 [OAS] -> 2-5A
- 2-5A -> RNASEL
- PPP1CB/PPP1CA/PPP1CC -| EIF2S1 (dephosphorylation)
- 107293819 [IFNA] -> IFNAR1/IFNAR2
- IFNAR1/IFNAR2 --- JAK1/TYK2
- JAK1/TYK2 -> STAT1/STAT2 (phosphorylation)
- STAT1/STAT2 => EIF2AK1 group; 107285479 [OAS]/107297389 [OAS]
- IFNG -> IFNGR1/IFNGR2
- IFNGR1/IFNGR2 --- JAK1/JAK2
- JAK1/JAK2 -> STAT1 (phosphorylation)
- STAT1 => EIF2AK1 group; 107285479 [OAS]/107297389 [OAS]
- SOCS3/107296224 [SOCS3]/107282474 [SOCS3] -| JAK1/TYK2
- 107298060 [IRF9] --- STAT1/STAT2
- TAP1/107296738 [ABCB3]/107298995 [ABCB3] --- the complex of PDIA3 + CALR3/CALR/107283024 [CALR]
- the complex of PDIA3 + CALR3/CALR/107283024 [CALR] --- 107296724 [MHC1] group (107296724 [MHC1], 107300169 [MHC1], 107299542 [MHC1], 107298893 [MHC1], 107295302 [MHC1], 107300939 [MHC1], 107297239 [MHC1], 107297243 [MHC1], 107297666 [MHC1], 107297667 [MHC1], 107297668 [MHC1], 107301684 [MHC1], 107299227 [MHC1], 107297241 [MHC1], 107299226 [MHC1], 107299474 [MHC1], 107298387 [MHC1], 107298892 [MHC1], 107296727 [MHC1], 107296788 [MHC1], 107297665 [MHC1], 107300336 [MHC1], 107300372 [MHC1], 107299473 [MHC1], 107299476 [MHC1], 107299543 [MHC1], 107296728 [MHC1], 107294635 [MHC1], 107296790 [MHC1], 107299846 [MHC1], 114923648 [MHC1], 107300904 [MHC1], 107296734 [MHC1], 107296736 [MHC1], 107296789 [MHC1], 107297240 [MHC1], 107297242 [MHC1], 107297244 [MHC1], 107298793 [MHC1], 107299225 [MHC1], 107299585 [MHC1], 107301189 [MHC1], 114923271 [MHC1], 114923714 [MHC1])
- 107296724 [MHC1] group --- B2M
- CD74 --- 107301233 [MHC2] group (107301233 [MHC2], 107296336 [MHC2], 107300204 [MHC2], 107300205 [MHC2], 107298838 [MHC2], 107295588 [MHC2], 107299660 [MHC2], 107287513 [MHC2], 107298985 [MHC2], 107299128 [MHC2], 107299911 [MHC2], 107297179 [MHC2], 107300289 [MHC2], 107300292 [MHC2], 107300308 [MHC2], 107300406 [MHC2], 107300430 [MHC2], 107300657 [MHC2], 107300659 [MHC2], 107300677 [MHC2], 107300071 [MHC2], 107300754 [MHC2], 107300856 [MHC2], 107300882 [MHC2], 107300883 [MHC2], 107300886 [MHC2], 107301554 [MHC2], 107301617 [MHC2], 107301696 [MHC2], 114923355 [MHC2], 107297079 [MHC2], 107300138 [MHC2], 107300137 [MHC2], 107300325 [MHC2], 107292078 [MHC2], 107299701 [MHC2], 107300685 [MHC2], 107302028 [MHC2], 107296337 [MHC2], 107298837 [MHC2], 107298836 [MHC2])
- SRPK1 -> SRSF2 group (SRSF2, SRSF3, SRSF6, SRSF4, SRSF5, SRSF7, SRSF9, 107299472 [SRSF1], 107285833 [SRSF4_5_6]) (phosphorylation)
- SRSF2 group -/- NXF1
- PIK3CA group (PIK3CA, PIK3CD, PIK3CB, PIK3R2, PIK3R1, 107284997 [PIK3CA_B_D], 107283596 [PIK3R1_2_3]) -> Phosphatidylinositol-3,4,5-trisphosphate
- Phosphatidylinositol-3,4,5-trisphosphate -> AKT3/AKT1/AKT2
- AKT3/AKT1/AKT2 -| the complex of TSC1 + TSC2
- the complex of TSC1 + TSC2 -| RHEB
- RHEB -> MTOR
- 107296549 [TNF] -> 107284100 [TNFRSF1A]
- 107284100 [TNFRSF1A] -> TRADD (indirect effect)
- TRADD -> FADD
- BID -> 107295492 [BAX]/107282460 [BAX]/107282547 [BAX]; BAK1
- 107295492 [BAX]/107282460 [BAX]/107282547 [BAX] -> 107282765 [CYC]
- 107282765 [CYC] -> CASP9
- CASP9 -> CASP3
- BAK1 -> 107282765 [CYC]
- BAD/107301245 [BAD] -| BCL2
- BCL2 -| BAK1
- APAF1 -> CASP9

Genes
- TNFSF14 (114922601): tumor necrosis factor ligand superfamily member 14 [K05477]
- 107282271: tumor necrosis factor receptor superfamily member 14 [K05152]
- 107296550: TNF receptor-associated factor 2 [K03173; EC 2.3.2.27]
- TRAF2 (107302543): TNF receptor-associated factor 2 [K03173; EC 2.3.2.27]
- TRAF5 (107288580): TNF receptor-associated factor 5 [K09849]
- IKBKB (107287960): inhibitor of nuclear factor kappa-B kinase subunit beta [K07209; EC 2.7.11.10]
- CHUK (107291445): inhibitor of nuclear factor kappa-B kinase subunit alpha [K04467; EC 2.7.11.10]
- 114923654: inhibitor of nuclear factor kappa-B kinase subunit alpha [K04467; EC 2.7.11.10]
- IKBKG (107284206): NF-kappa-B essential modulator [K07210]
- NFKBIA (107290218): NF-kappa-B inhibitor alpha [K04734]
- NFKB1 (107299002): nuclear factor NF-kappa-B p105 subunit [K02580]
- RELA (107297118): transcription factor p65 [K04735]
- 107286355: inhibitor of apoptosis protein [K16060]
- NECTIN1 (107285382): LOW QUALITY PROTEIN: nectin-1 [K06081]
- 107297989: tyrosine-protein phosphatase non-receptor type 11 [K07293; EC 3.1.3.48]
- PTPN11 (107286989): tyrosine-protein phosphatase non-receptor type 11 [K07293; EC 3.1.3.48]
- ITGA5 (107288179): integrin alpha-5 [K06484]
- ITGB3 (107303035): integrin beta-3 [K06493]
- SRC (107287254): proto-oncogene tyrosine-protein kinase Src [K05704; EC 2.7.10.2]
- SYK (107291984): tyrosine-protein kinase SYK [K05855; EC 2.7.10.2]
- CARD9 (107292080): caspase recruitment domain-containing protein 9 [K12794]
- IRF3 (107282419): interferon regulatory factor 3 [K05411]
- 107299049: cellular tumor antigen p53-like [K04451]
- 107287994: venom factor [K03990]
- 107283590: venom factor [K03990]
- C5 (107298669): complement C5 [K03994]
- CFP (107296985): properdin [K15412]
- TLR2 (107289574): toll-like receptor 2 [K10159]
- 107288063: toll-like receptor 2 [K10159]
- CD14 (107283615): monocyte differentiation antigen CD14 [K10159]
- MYD88 (107303333): myeloid differentiation primary response protein MyD88 [K04729]
- 107292762: uncharacterized protein LOC107292762 [K09447]
- TLR3 (107302660): toll-like receptor 3 [K05401]
- TICAM1 (107296141): TIR domain-containing adapter molecule 1 [K05842]
- 107301311: TIR domain-containing adapter molecule 1-like [K05842]
- IRAK3 (107284404): interleukin-1 receptor-associated kinase 3 isoform X1 [K04733; EC 2.7.11.1]
- IRAK1 (107284218): interleukin-1 receptor-associated kinase 1 isoform X1 [K04730; EC 2.7.11.1]
- TRAF6 (107293338): TNF receptor-associated factor 6 [K03175; EC 2.3.2.27]
- 107301663: mitogen-activated protein kinase kinase kinase 7 [K04427; EC 2.7.11.25]
- MAP3K7 (107302815): mitogen-activated protein kinase kinase kinase 7 [K04427; EC 2.7.11.25]
- 107288135: TGF-beta-activated kinase 1 and MAP3K7-binding protein 1 isoform X1 [K04403]
- TAB2 (107287407): TGF-beta-activated kinase 1 and MAP3K7-binding protein 2 [K04404]
- IL1B (107283245): interleukin-1 beta [K04519]
- IL6 (107282781): interleukin-6 [K05405]
- 107296549: tumor necrosis factor superfamily, member 2 [K03156]
- 107292495: interleukin 12B [K05425]
- RIGI (107296930): probable ATP-dependent RNA helicase DDX58 [K12646; EC 5.6.2.6]
- 107285523: interferon-induced helicase C domain-containing protein 1 [K12647; EC 5.6.2.6]
- TRAF3 (107287185): TNF receptor-associated factor 3 [K03174]
- TBK1 (107291767): serine/threonine-protein kinase TBK1 [K05410; EC 2.7.11.10]
- 107293819: interferon alpha [K05414]
- PPP1CB (107298021): serine/threonine-protein phosphatase PP1-beta catalytic subunit isoform X1 [K06269; EC 3.1.3.16]
- PPP1CA (107302715): serine/threonine-protein phosphatase PP1-alpha catalytic subunit [K06269; EC 3.1.3.16]
- PPP1CC (107286959): serine/threonine-protein phosphatase PP1-gamma catalytic subunit isoform X1 [K06269; EC 3.1.3.16]
- EIF2AK1 (107291738): eukaryotic translation initiation factor 2-alpha kinase 1 [K16194; EC 2.7.11.1]
- EIF2AK2 (107287469): interferon-induced, double-stranded RNA-activated protein kinase [K16195; EC 2.7.11.1]
- EIF2AK3 (107302385): eukaryotic translation initiation factor 2-alpha kinase 3 [K08860; EC 2.7.11.1]
- EIF2AK4 (107296475): eIF-2-alpha kinase GCN2 [K16196; EC 2.7.11.1]
- EIF2S1 (107285843): eukaryotic translation initiation factor 2 subunit 1 [K03237]
- EIF2B1 (107285461): translation initiation factor eIF-2B subunit alpha [K03239]
- EIF2B2 (107293079): translation initiation factor eIF-2B subunit beta [K03754]
- EIF2B3 (107283417): translation initiation factor eIF-2B subunit gamma [K03241]
- EIF2B4 (107286443): translation initiation factor eIF-2B subunit delta [K03680]
- 107297286: translation initiation factor eIF-2B subunit epsilon-like [K03240]
- 107285479: 2'-5'-oligoadenylate synthase 1 [K14216; EC 2.7.7.84]
- 107297389: uncharacterized protein LOC107297389 [K14216; EC 2.7.7.84]
- RNASEL (107284990): 2-5A-dependent ribonuclease [K01165]
- HCFC1 (107284221): host cell factor 1 [K14966]
- HCFC2 (107294622): host cell factor 2 [K27390]
- POU2F2 (107292826): POU domain, class 2, transcription factor 2 [K09364]
- POU2F1 (107297204): POU domain, class 2, transcription factor 1 [K09364]
- 107301209: POU domain, class 2, transcription factor 3-like [K09364]
- POU2F3 (107300600): POU domain, class 2, transcription factor 3 [K09364]
- IFNAR1 (107290638): interferon alpha/beta receptor 1 [K05130]
- IFNAR2 (107290611): interferon alpha/beta receptor 2 [K05131]
- 107296224: suppressor of cytokine signaling 3 [K04696]
- 107282474: suppressor of cytokine signaling 3 [K04696]
- SOCS3 (107290050): suppressor of cytokine signaling 3 [K04696]
- JAK1 (107294340): tyrosine-protein kinase JAK1 [K11217; EC 2.7.10.2]
- TYK2 (107285691): non-receptor tyrosine-protein kinase TYK2 [K11219; EC 2.7.10.2]
- STAT1 (107289220): signal transducer and activator of transcription 1-alpha/beta [K11220]
- STAT2 (107290900): signal transducer and activator of transcription 2 isoform X1 [K11221]
- 107298060: uncharacterized protein LOC107298060 [K04693]
- 107282390: zinc finger protein 239-like [K09228]
- 107295963: zinc finger protein 268-like [K09228]
- 107301387: zinc finger protein 84-like [K09228]
- 107298491: gastrula zinc finger protein XlCGF26.1-like [K09228]
- 107293297: zinc finger protein 345-like [K09228]
- 107298646: zinc finger protein 436-like [K09228]
- 107298868: zinc finger protein 501-like [K09228]
- 107299535: zinc finger protein 157-like [K09228]
- 107298998: zinc finger protein 260-like [K09228]
- 107299916: zinc finger protein 282-like [K09228]
- 107299917: zinc finger protein 786-like [K09228]
- 107297136: zinc finger protein 208-like [K09228]
- 107290736: zinc finger protein 420-like [K09228]
- 107290740: zinc finger protein OZF-like [K09228]
- 107292841: zinc finger protein 501 [K09228]
- 107292852: zinc finger protein 93-like [K09228]
- 107292857: zinc finger protein 501-like [K09228]
- 107289661: zinc finger protein 239 [K09228]
- 107294197: zinc finger protein 268-like [K09228]
- 107300377: zinc finger protein 420-like [K09228]
- 107300937: zinc finger protein 850-like isoform X1 [K09228]
- 107288203: zinc finger protein 850-like [K09228]
- 107294571: zinc finger protein 678 [K09228]
- 107299816: zinc finger protein 436-like [K09228]
- 107301092: zinc finger and SCAN domain-containing protein 2-like [K09228]
- ZNF777 (107293058): zinc finger protein 777 [K09228]
- 107293063: zinc finger protein 398 [K09228]
- 107298548: zinc finger protein 501 [K09228]
- 107299242: oocyte zinc finger protein XlCOF6.1-like [K09228]
- 107299244: gastrula zinc finger protein XlCGF57.1-like [K09228]
- 107290503: zinc finger protein 883-like [K09228]
- 107285447: zinc finger protein 436-like [K09228]
- 107292849: zinc finger protein 850-like [K09228]
- 107286928: zinc finger protein 271-like [K09228]
- 107297148: zinc finger protein OZF-like [K09228]
- 114923585: LOW QUALITY PROTEIN: gastrula zinc finger protein XlCGF57.1-like [K09228]
- 114923593: zinc finger protein 429-like [K09228]
- 107299276: zinc finger protein 850-like [K09228]
- 107299277: zinc finger protein 91-like [K09228]
- 107299279: zinc finger protein 665-like [K09228]
- 107302119: zinc finger protein 84-like [K09228]
- 107298080: zinc finger protein 2 [K09228]
- 107300151: zinc finger protein 420-like [K09228]
- 107300196: zinc finger protein 501-like [K09228]
- 107300274: zinc finger protein 850-like [K09228]
- 107300304: zinc finger protein OZF-like [K09228]
- 107300315: zinc finger protein OZF-like [K09228]
- 114923679: zinc finger protein 260-like [K09228]
- 114923680: zinc finger protein 501-like [K09228]
- 107300345: zinc finger protein 665-like [K09228]
- 107302165: zinc finger protein 501-like [K09228]
- 107286185: zinc finger protein 345-like [K09228]
- 107295361: zinc finger protein 850-like [K09228]
- 114923383: zinc finger protein 850-like [K09228]
- 114922610: zinc finger protein 436-like [K09228]
- 107288182: zinc finger protein 260-like [K09228]
- 107288214: zinc finger protein 268-like [K09228]
- 114922789: zinc finger protein 665-like [K09228]
- 114922983: zinc finger protein 135-like [K09228]
- 107293062: zinc finger protein 398-like [K09228]
- 114922151: zinc finger protein 84-like [K09228]
- 107295078: zinc finger protein 850-like [K09228]
- 107295357: zinc finger protein 239-like [K09228]
- 107302220: zinc finger protein 84-like [K09228]
- 107292015: zinc finger protein 436 [K09228]
- 107292014: zinc finger protein 2 homolog [K09228]
- 107292074: zinc finger protein 93-like [K09228]
- 107296767: LOW QUALITY PROTEIN: zinc finger protein 709-like [K09228]
- 114923511: zinc finger protein 777-like [K09228]
- 107297322: zinc finger protein 850 [K09228]
- 114922148: zinc finger protein 268-like [K09228]
- 114923387: zinc finger protein 850-like [K09228]
- 114923388: zinc finger protein 850-like isoform X1 [K09228]
- 107297479: zinc finger protein 271-like [K09228]
- 114923602: zinc finger protein OZF-like [K09228]
- 107299436: zinc finger protein 260-like [K09228]
- 107299537: zinc finger protein 850-like [K09228]
- 107293919: zinc finger protein 260 [K09228]
- 107289452: zinc finger protein 845-like [K09228]
- 107289455: zinc finger protein 850-like [K09228]
- 107293296: zinc finger protein OZF-like [K09228]
- 107299580: zinc finger protein 135-like [K09228]
- 107299608: zinc finger protein 665-like [K09228]
- 107299659: zinc finger protein 850-like [K09228]
- 114922169: zinc finger protein 420-like [K09228]
- 107298388: zinc finger protein 501-like [K09228]
- 114922152: zinc finger protein 160-like [K09228]
- 107298488: zinc finger protein OZF-like [K09228]
- 114922157: zinc finger protein 883-like [K09228]
- 107298489: zinc finger protein 501-like [K09228]
- 107298490: zinc finger protein OZF-like [K09228]
- 107298492: zinc finger protein OZF-like [K09228]
- 114923495: zinc finger protein OZF-like [K09228]
- 107300410: zinc finger protein 260-like [K09228]
- 107300680: zinc finger protein 850-like [K09228]
- 107300705: zinc finger protein OZF-like [K09228]
- 107300713: zinc finger protein 84-like [K09228]
- 107300797: zinc finger protein 850-like [K09228]
- 114923231: zinc finger protein 420-like [K09228]
- 107295895: zinc finger protein 84-like [K09228]
- 107282522: zinc finger protein 436-like [K09228]
- 107299876: zinc finger protein OZF-like [K09228]
- 107299882: zinc finger protein 850-like [K09228]
- 107297906: zinc finger protein 420-like [K09228]
- 107297913: zinc finger protein 850-like [K09228]
- 107297941: zinc finger protein 850-like [K09228]
- 107287505: zinc finger protein 708-like [K09228]
- 107287511: zinc finger protein 708-like [K09228]
- 114922160: zinc finger protein 721-like [K09228]
- 107289967: zinc finger protein 345-like [K09228]
- 107294191: zinc finger protein 850-like [K09228]
- 107294199: zinc finger protein 721-like [K09228]
- 107296416: zinc finger protein 268-like [K09228]
- 107296477: zinc finger protein 883-like [K09228]
- 114922170: zinc finger protein 501-like [K09228]
- 107298867: zinc finger protein 665-like [K09228]
- 107298870: zinc finger protein 665 [K09228]
- 107298935: zinc finger protein 260 [K09228]
- 107298994: zinc finger protein 420-like [K09228]
- 107299046: zinc finger protein 850-like [K09228]
- 107301414: zinc finger protein 84-like [K09228]
- 107301423: zinc finger protein 501-like [K09228]
- 107301547: zinc finger protein 501-like [K09228]
- 107301796: zinc finger protein 726-like [K09228]
- 107301797: zinc finger protein 501-like [K09228]
- 107301907: zinc finger protein 665-like [K09228]
- 107296287: zinc finger protein OZF-like [K09228]
- 107292843: zinc finger protein CKR1-like [K09228]
- 107292845: zinc finger protein 239-like [K09228]
- 107298118: zinc finger protein OZF-like [K09228]
- 107294027: zinc finger protein 239-like [K09228]
- 107300478: zinc finger protein 883-like [K09228]
- 107292012: zinc finger protein OZF-like [K09228]
- 107301121: zinc finger protein 84-like [K09228]
- 107298386: zinc finger protein 660-like [K09228]
- 107300225: gastrula zinc finger protein XlCGF57.1-like [K09228]
- 107300245: gastrula zinc finger protein XlCGF17.1-like [K09228]
- 107299655: zinc finger protein OZF-like [K09228]
- 107299875: zinc finger protein 84-like [K09228]
- 107301903: zinc finger protein 239 [K09228]
- 107301963: zinc finger protein 160-like [K09228]
- 107302190: zinc finger and SCAN domain-containing protein 2-like [K09228]
- 107289450: zinc finger protein 271-like [K09228]
- 107289454: zinc finger protein 420-like [K09228]
- 107294194: zinc finger protein 271-like [K09228]
- 114923090: zinc finger protein 91-like [K09228]
- 107284861: zinc finger protein 2 homolog [K09228]
- 107296768: zinc finger protein 501-like [K09228]
- 107298645: zinc finger protein 345-like [K09228]
- 114923572: zinc finger protein 345-like [K09228]
- 107299236: zinc finger protein 436-like [K09228]
- 107295172: zinc finger protein 3-like [K09228]
- 114923177: zinc finger protein OZF-like [K09228]
- 107295360: zinc finger protein 84-like [K09228]
- 114923599: gastrula zinc finger protein XlCGF17.1-like [K09228]
- 114923600: zinc finger protein 501-like [K09228]
- 114923601: zinc finger protein 420-like [K09228]
- 114923617: gastrula zinc finger protein XlCGF52.1-like [K09228]
- 107299524: gastrula zinc finger protein XlCGF42.1-like [K09228]
- 114922812: zinc finger protein 420-like [K09228]
- 114922150: zinc finger protein 708-like [K09228]
- 107297912: gastrula zinc finger protein XlCGF17.1-like [K09228]
- 107299892: zinc finger protein 814-like [K09228]
- 114923674: zinc finger protein 665-like [K09228]
- 114922163: zinc finger protein OZF-like [K09228]
- 107298549: zinc finger protein 420-like [K09228]
- IFNG (107284417): interferon gamma [K04687]
- IFNGR1 (107294497): interferon gamma receptor 1 [K05132]
- IFNGR2 (107290470): interferon gamma receptor 2 [K05133]
- JAK2 (107291603): tyrosine-protein kinase JAK2 [K04447; EC 2.7.10.2]
- 107300489: E3 SUMO-protein ligase PML [K10054; EC 2.3.2.-]
- 107300858: E3 SUMO-protein ligase PML [K10054; EC 2.3.2.-]
- 107300869: E3 SUMO-protein ligase PML [K10054; EC 2.3.2.-]
- 107301028: E3 SUMO-protein ligase PML [K10054; EC 2.3.2.-]
- 107300488: E3 SUMO-protein ligase PML [K10054; EC 2.3.2.-]
- TAP1 (107296739): antigen peptide transporter 1 [K05653; EC 7.4.2.14]
- 107296738: antigen peptide transporter 2-like [K05654; EC 7.4.2.14]
- 107298995: LOW QUALITY PROTEIN: antigen peptide transporter 2-like [K05654; EC 7.4.2.14]
- PDIA3 (107289787): protein disulfide-isomerase A3 [K08056; EC 5.3.4.1]
- 107283024: calreticulin [K08057]
- CALR3 (107282162): calreticulin-3 [K08057]
- CALR (107285132): calreticulin [K08057]
- 107296724: major histocompatibility complex class I-related gene protein-like [K06751]
- 107300169: class I histocompatibility antigen, F10 alpha chain-like [K06751]
- 107299542: patr class I histocompatibility antigen, B-1 alpha chain-like [K06751]
- 107298893: HLA class I histocompatibility antigen, B-40 alpha chain-like [K06751]
- 107295302: patr class I histocompatibility antigen, B-1 alpha chain-like [K06751]
- 107300939: major histocompatibility complex class I-related gene protein-like [K06751]
- 107297239: class I histocompatibility antigen, F10 alpha chain-like [K06751]
- 107297243: class I histocompatibility antigen, F10 alpha chain-like [K06751]
- 107297666: class I histocompatibility antigen, F10 alpha chain-like [K06751]
- 107297667: class I histocompatibility antigen, F10 alpha chain-like [K06751]
- 107297668: class I histocompatibility antigen, F10 alpha chain-like [K06751]
- 107301684: class I histocompatibility antigen, Gogo-OKO alpha chain-like [K06751]
- 107299227: class I histocompatibility antigen, F10 alpha chain-like [K06751]
- 107297241: major histocompatibility complex class I-related gene protein-like [K06751]
- 107299226: class I histocompatibility antigen, F10 alpha chain-like [K06751]
- 107299474: major histocompatibility complex class I-related gene protein [K06751]
- 107298387: zinc-alpha-2-glycoprotein-like [K06751]
- 107298892: class I histocompatibility antigen, F10 alpha chain-like [K06751]
- 107296727: major histocompatibility complex class I-related gene protein-like [K06751]
- 107296788: major histocompatibility complex class I-related gene protein-like [K06751]
- 107297665: class I histocompatibility antigen, F10 alpha chain-like [K06751]
- 107300336: major histocompatibility complex class I-related gene protein-like [K06751]
- 107300372: major histocompatibility complex class I-related gene protein-like [K06751]
- 107299473: major histocompatibility complex class I-related gene protein-like [K06751]
- 107299476: major histocompatibility complex class I-related gene protein-like [K06751]
- 107299543: major histocompatibility complex class I-related gene protein [K06751]
- 107296728: major histocompatibility complex class I-related gene protein-like [K06751]
- 107294635: major histocompatibility complex class I-related gene protein-like [K06751]
- 107296790: major histocompatibility complex class I-related gene protein-like [K06751]
- 107299846: class I histocompatibility antigen, F10 alpha chain-like [K06751]
- 114923648: major histocompatibility complex class I-related gene protein-like [K06751]
- 107300904: major histocompatibility complex class I-related gene protein-like [K06751]
- 107296734: H-2 class I histocompatibility antigen, Q9 alpha chain-like [K06751]
- 107296736: H-2 class I histocompatibility antigen, Q9 alpha chain-like [K06751]
- 107296789: major histocompatibility complex class I-related gene protein-like [K06751]
- 107297240: class I histocompatibility antigen, F10 alpha chain-like [K06751]
- 107297242: class I histocompatibility antigen, F10 alpha chain-like [K06751]
- 107297244: H-2 class I histocompatibility antigen, Q9 alpha chain-like [K06751]
- 107298793: major histocompatibility complex class I-related gene protein-like [K06751]
- 107299225: class I histocompatibility antigen, F10 alpha chain-like [K06751]
- 107299585: class I histocompatibility antigen, Gogo-OKO alpha chain-like [K06751]
- 107301189: major histocompatibility complex class I-related gene protein-like [K06751]
- 114923271: major histocompatibility complex class I-related gene protein-like [K06751]
- 114923714: major histocompatibility complex class I-related gene protein-like [K06751]
- B2M (107294069): beta-2-microglobulin [K08055]
- 107301233: HLA class II histocompatibility antigen, DRB1-4 beta chain-like [K06752]
- 107296336: DLA class II histocompatibility antigen, DR-1 beta chain-like [K06752]
- 107300204: H-2 class II histocompatibility antigen, E-S beta chain-like [K06752]
- 107300205: HLA class II histocompatibility antigen, DRB1-9 beta chain-like [K06752]
- 107298838: DLA class II histocompatibility antigen, DR-1 beta chain-like [K06752]
- 107295588: H-2 class II histocompatibility antigen, E-S beta chain-like [K06752]
- 107299660: HLA class II histocompatibility antigen, DR beta 5 chain-like [K06752]
- 107287513: DLA class II histocompatibility antigen, DR-1 beta chain [K06752]
- 107298985: DLA class II histocompatibility antigen, DR-1 beta chain-like [K06752]
- 107299128: DLA class II histocompatibility antigen, DR-1 beta chain-like [K06752]
- 107299911: HLA class II histocompatibility antigen, DRB1-4 beta chain-like [K06752]
- 107297179: H-2 class II histocompatibility antigen, E-S beta chain-like [K06752]
- 107300289: H-2 class II histocompatibility antigen, E-S beta chain-like [K06752]
- 107300292: HLA class II histocompatibility antigen, DRB1-9 beta chain-like [K06752]
- 107300308: HLA class II histocompatibility antigen, DRB1-4 beta chain-like [K06752]
- 107300406: rano class II histocompatibility antigen, A beta chain-like [K06752]
- 107300430: HLA class II histocompatibility antigen, DRB1-1 beta chain-like [K06752]
- 107300657: H-2 class II histocompatibility antigen, E-B beta chain-like [K06752]
- 107300659: H-2 class II histocompatibility antigen, E-S beta chain-like [K06752]
- 107300677: HLA class II histocompatibility antigen, DRB1-4 beta chain-like [K06752]
- 107300071: H-2 class II histocompatibility antigen, E-S beta chain-like [K06752]
- 107300754: HLA class II histocompatibility antigen, DR alpha chain-like [K06752]
- 107300856: HLA class II histocompatibility antigen, DM alpha chain-like [K06752]
- 107300882: H-2 class II histocompatibility antigen, E-D alpha chain-like [K06752]
- 107300883: HLA class II histocompatibility antigen, DRB1-9 beta chain-like [K06752]
- 107300886: DLA class II histocompatibility antigen, DR-1 beta chain-like [K06752]
- 107301554: HLA class II histocompatibility antigen, DRB1-15 beta chain-like [K06752]
- 107301617: H-2 class II histocompatibility antigen, E-B beta chain-like [K06752]
- 107301696: HLA class II histocompatibility antigen, DRB1-4 beta chain-like [K06752]
- 114923355: DLA class II histocompatibility antigen, DR-1 beta chain-like [K06752]
- 107297079: DLA class II histocompatibility antigen, DR-1 beta chain-like [K06752]
- 107300138: DLA class II histocompatibility antigen, DR-1 beta chain-like [K06752]
- 107300137: H-2 class II histocompatibility antigen, E-S beta chain-like [K06752]
- 107300325: DLA class II histocompatibility antigen, DR-1 beta chain-like [K06752]
- 107292078: DLA class II histocompatibility antigen, DR-1 beta chain-like [K06752]
- 107299701: DLA class II histocompatibility antigen, DR-1 beta chain-like [K06752]
- 107300685: DLA class II histocompatibility antigen, DR-1 beta chain-like [K06752]
- 107302028: HLA class II histocompatibility antigen, DRB1-4 beta chain-like [K06752]
- 107296337: DLA class II histocompatibility antigen, DR-1 beta chain-like [K06752]
- 107298837: DLA class II histocompatibility antigen, DR-1 beta chain-like [K06752]
- 107298836: H-2 class II histocompatibility antigen, E-S beta chain-like [K06752]
- CD74 (107290981): HLA class II histocompatibility antigen gamma chain isoform X1 [K06505]
- PIK3CA (107285699): phosphatidylinositol 4,5-bisphosphate 3-kinase catalytic subunit alpha isoform [K00922; EC 2.7.1.153]
- PIK3CD (107292340): phosphatidylinositol 4,5-bisphosphate 3-kinase catalytic subunit delta isoform [K00922; EC 2.7.1.153]
- 107284997: phosphatidylinositol-4,5-bisphosphate 3-kinase catalytic subunit alpha/beta/delta [K00922; EC 2.7.1.153]
- PIK3CB (107292269): phosphatidylinositol 4,5-bisphosphate 3-kinase catalytic subunit beta isoform [K00922; EC 2.7.1.153]
- PIK3R2 (107282273): phosphatidylinositol 3-kinase regulatory subunit beta [K02649]
- 107283596: phosphoinositide-3-kinase regulatory subunit alpha/beta/delta [K02649]
- PIK3R1 (107286152): phosphatidylinositol 3-kinase regulatory subunit alpha isoform X1 [K02649]
- AKT3 (107292994): RAC-gamma serine/threonine-protein kinase [K04456; EC 2.7.11.1]
- AKT1 (107302433): RAC-alpha serine/threonine-protein kinase [K04456; EC 2.7.11.1]
- AKT2 (107285678): RAC-beta serine/threonine-protein kinase isoform X1 [K04456; EC 2.7.11.1]
- TSC1 (107296501): hamartin [K07206]
- TSC2 (107302611): tuberin [K07207]
- RHEB (107303314): GTP-binding protein Rheb [K07208]
- MTOR (107294607): serine/threonine-protein kinase mTOR [K07203; EC 2.7.11.1]
- SRPK1 (107292820): SRSF protein kinase 1 [K15409; EC 2.7.11.1]
- 107299472: serine/arginine-rich splicing factor 1 [K12890]
- SRSF2 (107300815): serine/arginine-rich splicing factor 2 [K12891]
- SRSF3 (107287055): serine/arginine-rich splicing factor 3 [K12892]
- SRSF6 (107296397): serine/arginine-rich splicing factor 6 [K12893]
- 107285833: serine/arginine-rich splicing factor 5 [K12893]
- SRSF4 (107286030): serine/arginine-rich splicing factor 4 [K12893]
- SRSF5 (107291069): serine/arginine-rich splicing factor 5 isoform X1 [K12893]
- SRSF7 (107291906): serine/arginine-rich splicing factor 7 isoform X1 [K12896]
- SRSF9 (107293458): serine/arginine-rich splicing factor 9 [K21123]
- NXF1 (107292431): nuclear RNA export factor 1 [K14284]
- ALYREF (107295823): THO complex subunit 4 [K12881]
- FASLG (107290564): tumor necrosis factor ligand superfamily member 6 [K04389]
- 107284100: tumor necrosis factor receptor superfamily member 1A [K03158]
- TRADD (107293774): tumor necrosis factor receptor type 1-associated DEATH domain protein [K03171]
- FADD (107287485): FAS-associated death domain protein [K02373]
- BID (107292278): BH3-interacting domain death agonist [K04726]
- 107295492: apoptosis regulator BAX-like [K02159]
- 107282460: apoptosis regulator BAX [K02159]
- 107282547: apoptosis regulator BAX-like [K02159]
- BAK1 (107287068): bcl-2 homologous antagonist/killer [K14021]
- BAD (107299065): bcl2-associated agonist of cell death [K02158]
- 107301245: Bcl-2-antagonist of cell death [K02158]
- BCL2 (107283580): apoptosis regulator Bcl-2 [K02161]
- 107282765: cytochrome c [K08738]
- APAF1 (107290550): apoptotic protease-activating factor 1 [K02084]
- CASP9 (107291376): caspase-9 [K04399; EC 3.4.22.62]
- CASP3 (107302670): caspase-3 [K02187; EC 3.4.22.56]

Compounds on the reference map, across all species
Phosphatidylinositol-3,4,5-trisphosphate; Cyclic GMP-AMP; 2-5A

Related pathways
- Spliceosome; Proteasome; p53 signaling pathway; Apoptosis; Toll-like receptor signaling pathway; RIG-I-like receptor signaling pathway
